Siroheme biosynthesis in Pontivivens nitratireducens

Class: Porphyrin-containing compound metabolism. Proteins placed by automatic annotation (unreviewed entries).

Sub-pathway: sirohydrochlorin from precorrin-2
Step 1 of 1: precorrin-2 dehydrogenase (EC 1.3.1.76). Genes: cobA (G8E03_06560, A0A6G7VK93), cobA (G8E03_08945, A0A6G7VLG2)
  precorrin-2 + NAD(+) = sirohydrochlorin + NADH + 2 H(+) [RHEA:15613]

Not placed at a step:
Other members. Genes: cobA (G8E03_05215, A0A6G7VK26)
